Organism: Arabidopsis thaliana
Source: MapMan bin assignment (PLAZA 5.0)

Genes assigned to this bin (2):
- AT3G62840 (Small nuclear ribonucleoprotein family protein)
- AT2G47640 (Small nuclear ribonucleoprotein family protein)

MapMan bin: RNA processing > pre-mRNA splicing > U1/U2/U4/U5-associated Sm accessory ribonucleoprotein complex > component Sm-D2
Identifier: 16.2.2.3
Parent bin: RNA processing > pre-mRNA splicing > U1/U2/U4/U5-associated Sm accessory ribonucleoprotein complex
